Riboflavin metabolism in Mycobacterium kubicae CIP 106428
Subsystem of EMBL GEMs Mycobacterium kubicae CIP 106428, a genome-scale metabolic model of Mycobacterium kubicae CIP 106428. It holds 3 reactions and 3 genes.
The model file names no subsystems; reactions are grouped by the subsystem or pathway that their identifiers have in BiGG, VMH, KEGG or MetaCyc, so a group may be only a fragment of its pathway.

1. ACP1 FMN (ACP1_FMN), EC 3.1.3.2
   FMN + H2O => Phosphate + Riboflavin  (cytosol)
   Genes: WP_085072769.1

2. GTP cyclohydrolase II (GTPCII)
   GTP + 3 H2O => Formate + 2 H+ + Diphosphate + 2 5 Diamino 6 hydroxy 4 5 phosphoribosylamino pyrimidine  (cytosol)
   Genes: WP_068031704.1

3. Diaminohydroxyphosphoribosylaminopyrimidine deaminase (DHPPDA)
   H+ + H2O + 2 5 Diamino 6 hydroxy 4 5 phosphoribosylamino pyrimidine => 5-Amino-6-(5'-phosphoribosylamino)uracil + Ammonium  (cytosol)
   Genes: WP_085072983.1